Growth and developmental processes

Organism: Vigna angularis
Source: Plant Reactome R-VAN-9030769; GO: developmental process (GO:0032502)

Inferred computationally, by protein orthology, from the curated rice pathway; names of forms and residue numbers follow that pathway's proteins.

Sub-pathways:
- Reproductive structure development
- Vegetative structure development

Members (sub-pathways included) (198): LOC108319407, LOC108319749, LOC108319783, LOC108320139, LOC108320182, LOC108320454, LOC108320496, LOC108320594, LOC108320672, LOC108321086, LOC108321152, LOC108321452, LOC108321529, LOC108321711, LOC108321933, LOC108321962, LOC108321984, LOC108322509, LOC108322602, LOC108322754, LOC108322804, LOC108323109, LOC108323161, LOC108323785, LOC108323932, LOC108324482, LOC108325586, LOC108325740, LOC108326047, LOC108326136, LOC108326186, LOC108326235, LOC108326269, LOC108328293, LOC108328634, LOC108328900, LOC108328901, LOC108328929, LOC108329057, LOC108329122, LOC108329149, LOC108329425, LOC108329454, LOC108329497, LOC108329615, LOC108329619, LOC108329790, LOC108330572, LOC108330793, LOC108331449, LOC108331452, LOC108331640, LOC108332288, LOC108332948, LOC108333935, LOC108334265, LOC108334298, LOC108334310, LOC108334344, LOC108334437, LOC108335460, LOC108335736, LOC108337407, LOC108337595, LOC108337737, LOC108337772, LOC108338030, LOC108338196, LOC108338268, LOC108338304, LOC108338364, LOC108338399, LOC108338411, LOC108338468, LOC108338960, LOC108339563, LOC108339672, LOC108339837, LOC108340246, LOC108340251, LOC108340481, LOC108340596, LOC108341058, LOC108341826, LOC108342757, LOC108342865, LOC108343024, LOC108343121, LOC108343377, LOC108343461, LOC108345113, LOC108345666, LOC108345737, LOC108346817, LOC108346850, LOC108347686, LOC108347860, LOC108347912, LR48_Vigan01g003400, LR48_Vigan01g057500, LR48_Vigan01g110000, LR48_Vigan01g137700, LR48_Vigan01g182600, LR48_Vigan01g221600, LR48_Vigan01g333700, LR48_Vigan01g336200, LR48_Vigan01g338500, LR48_Vigan01g339200, LR48_Vigan02g111100, LR48_Vigan02g124500, LR48_Vigan02g164000, LR48_Vigan02g173000, LR48_Vigan02g180600, LR48_Vigan02g188300, LR48_Vigan02g188400, LR48_Vigan02g217600, LR48_Vigan02g265300, LR48_Vigan03g229100, LR48_Vigan03g234800, LR48_Vigan03g239600, LR48_Vigan03g247600, LR48_Vigan03g263700, LR48_Vigan03g271100, LR48_Vigan03g285600, LR48_Vigan03g291200, LR48_Vigan03g291300, LR48_Vigan03g295400, LR48_Vigan03g312700, LR48_Vigan04g017100, LR48_Vigan04g107900, LR48_Vigan04g147400, LR48_Vigan04g153700, LR48_Vigan04g199100, LR48_Vigan04g222800, LR48_Vigan04g233900, LR48_Vigan04g252900, LR48_Vigan05g017200, LR48_Vigan05g098300, LR48_Vigan05g140600, LR48_Vigan05g190000, LR48_Vigan05g197900, LR48_Vigan05g223000, LR48_Vigan06g015000, LR48_Vigan06g036300, LR48_Vigan06g041400, LR48_Vigan06g041500, LR48_Vigan06g049200, LR48_Vigan06g152300, LR48_Vigan07g020000, LR48_Vigan07g040200, LR48_Vigan07g051100, LR48_Vigan07g081400, LR48_Vigan07g117600, LR48_Vigan07g136300, LR48_Vigan07g245200, LR48_Vigan07g283500, LR48_Vigan07g284900, LR48_Vigan07g285100, LR48_Vigan08g163200, LR48_Vigan08g170000, LR48_Vigan08g173600, LR48_Vigan08g200500, LR48_Vigan08g202700, LR48_Vigan09g008200, LR48_Vigan09g015800, LR48_Vigan09g067200, LR48_Vigan09g143500, LR48_Vigan09g164200, LR48_Vigan09g210200, LR48_Vigan09g232500, LR48_Vigan09g239600, LR48_Vigan09g275500, LR48_Vigan10g012200, LR48_Vigan10g066000, LR48_Vigan10g069400, LR48_Vigan10g098000, LR48_Vigan10g155000, LR48_Vigan10g157300, LR48_Vigan10g173500, LR48_Vigan10g225000, LR48_Vigan10g244400, LR48_Vigan10g254300, LR48_Vigan11g118600, LR48_Vigan406s020800, LR48_Vigan406s024700, LR48_Vigan438s000400, LR48_Vigan48s001000, LR48_Vigan627s003800, LR48_Vigan635s011400, LR48_Vigan641s000200, LR48_Vigan661s000500, LR48_Vigan661s000600, LR48_Vigan727s002300, LR48_Vigan774s000500, LR48_Vigan845s002700, VaPIN4, VaPIN5, VaPIN7